A KEGG organism pathway
Organism: Kwoniella botswanensis (Eukaryotes > Fungi > Basidiomycetes > Tremellomycetes)
The steps and any description are KEGG's general ones. This genome's genes are matched to them by orthology.
Only part of this genome's gene assignments is listed here.

Reaction sequence 1
(1) Starch => D-Glucose 1-phosphate. Starch + Orthophosphate <=> Amylose + D-Glucose 1-phosphate (R02111, EC 2.4.1.1). Catalysed by glycogen phosphorylase: L199_002192 (90013179).
(2) D-Glucose 1-phosphate <=> D-Glucose 6-phosphate (R08639, EC 5.4.2.2). Catalysed by phosphoglucomutase: L199_003563 (90014547).

Further reactions
D-Glucose 1-phosphate => UDP-glucose. UTP + D-Glucose 1-phosphate <=> Diphosphate + UDP-glucose (R00289, EC 2.7.7.9). Catalysed by UTP--glucose-1-phosphate uridylyltransferase: L199_000373 (90011360).
UDP-glucose => Amylose. UDP-glucose + Amylose <=> UDP + Amylose (R00292, EC 2.4.1.11). Catalysed by glycogen synthase: L199_007414 (90018398).
D-Glucose => D-Glucose 6-phosphate. ATP + D-Glucose <=> ADP + D-Glucose 6-phosphate (R00299, EC 2.7.1.1). Catalysed by hexokinase: L199_001033 (90012020), L199_008222 (90019206).
alpha,alpha-Trehalose => D-Glucose. alpha,alpha-Trehalose + H2O <=> 2 D-Glucose (R00010, EC 3.2.1.28). Catalysed by alpha,alpha-trehalase: L199_006649 (90017633).
D-Glucose 6-phosphate <=> D-Fructose 6-phosphate (R00771, EC 5.3.1.9). Catalysed by glucose-6-phosphate isomerase: L199_008148 (90019132).
UDP-glucose + D-Glucose 6-phosphate => alpha,alpha'-Trehalose 6-phosphate. UDP-glucose + alpha-D-Glucose 6-phosphate <=> UDP + alpha,alpha'-Trehalose 6-phosphate (R02737, EC 2.4.1.15). Catalysed by trehalose 6-phosphate synthase/phosphatase: L199_008328 (90019312).
alpha,alpha'-Trehalose 6-phosphate => alpha,alpha-Trehalose. alpha,alpha'-Trehalose 6-phosphate + H2O <=> alpha,alpha-Trehalose + Orthophosphate (R02778, EC 3.1.3.12). Catalysed by trehalose 6-phosphate synthase/phosphatase: L199_008328.
Cellobiose => D-Glucose. Cellobiose + H2O <=> 2 D-Glucose (R00306, EC 3.2.1.21). Catalysed by beta-glucosidase: L199_004417 (90015401).
Cellodextrin => Cellobiose + D-Glucose. Cellodextrin + (n-2) H2O <=> (n-2) D-Glucose + Cellobiose (R02887, EC 3.2.1.21). Catalysed by beta-glucosidase: L199_004417.
Starch <=> Dextrin + Maltose (R02112, EC 3.2.1.1). Catalysed by alpha-amylase: L199_004955 (90015939).
Maltodextrin => Maltose. Maltodextrin + H2O <=> Maltose (R11262, EC 3.2.1.1). Catalysed by alpha-amylase: L199_004955.
D-Fructose => D-Fructose 6-phosphate. ATP + D-Fructose <=> ADP + D-Fructose 6-phosphate (R00760, EC 2.7.1.1). Catalysed by hexokinase: L199_001033, L199_008222.
UDP-glucose => 1,3-beta-D-Glucan. UDP-glucose + 1,3-beta-D-Glucan <=> UDP + 1,3-beta-D-Glucan (R03118, EC 2.4.1.34). Catalysed by 1,3-beta-glucan synthase: L199_002248 (90013235).
beta-D-Glucoside => D-Glucose. beta-D-Glucoside + H2O <=> D-Glucose + ROH (R03527, EC 3.2.1.21). Catalysed by beta-glucosidase: L199_004417.

The pathway described above: Starch and sucrose metabolism - Kwoniella botswanensis
KEGG pathway kbo00500
Class: Metabolism > Carbohydrate metabolism

Modules complete in this genome
Glycogen biosynthesis, glucose-1P => glycogen/starch (M00854)
